# Glyoxylate and dicarboxylate metabolism - Corynebacterium deserti
KEGG pathway cdx00630
Organism: Corynebacterium deserti (Prokaryotes > Bacteria > Actinomycetota > Corynebacterium)
Genes are placed on KEGG's reference pathway by orthology. The organism may not use every step.
Class: Metabolism > Carbohydrate metabolism

[Glyoxylate cycle (module M00012, complete in this genome)]
Step 1: Acetyl-CoA + Oxaloacetate <=> Citrate. Citrate + CoA <=> Acetyl-CoA + H2O + Oxaloacetate (R00351, EC 2.3.3.1, 2.3.3.5). Catalysed by citrate synthase: gltA (CDES_04175); 2-methylcitrate synthase: prpC1 (CDES_03535).
Step 2: Citrate <=> cis-Aconitate. Citrate <=> cis-Aconitate + H2O (R01325, EC 4.2.1.3). Catalysed by aconitate hydratase: acn (CDES_07405).
Step 3: cis-Aconitate <=> Isocitrate. Isocitrate <=> cis-Aconitate + H2O (R01900, EC 4.2.1.3). Catalysed by aconitate hydratase: acn.
Step 4: Isocitrate => Glyoxylate. Isocitrate <=> Succinate + Glyoxylate (R00479, EC 4.1.3.1). Catalysed by isocitrate/methylisocitrate lyase: aceA (CDES_10590).
Step 5: Acetyl-CoA + Glyoxylate <=> (S)-Malate. (S)-Malate + CoA <=> Acetyl-CoA + H2O + Glyoxylate (R00472, EC 2.3.3.9). Catalysed by malate synthase: glcB (CDES_10585).
Step 6: (S)-Malate <=> Oxaloacetate. (S)-Malate + NAD+ <=> Oxaloacetate + NADH + H+ (R00342, EC 1.1.1.37). Catalysed by malate dehydrogenase: mdh (CDES_10830).

[Further reactions]
  Acetyl-CoA => Acetoacetyl-CoA. 2 Acetyl-CoA <=> CoA + Acetoacetyl-CoA (R00238, EC 2.3.1.9). Catalysed by acetyl-CoA C-acetyltransferase: CDES_05705, CDES_10880, thlA (CDES_13950).
  Propanoyl-CoA => (S)-Methylmalonyl-CoA. ATP + Propanoyl-CoA + HCO3- <=> ADP + Orthophosphate + (S)-Methylmalonyl-CoA (R01859, EC 6.4.1.3). Catalysed by acetyl-CoA/propionyl-CoA/long-chain acyl-CoA carboxylase, biotin carboxylase, biotin carboxyl carrier protein: bccA (CDES_03545); propionyl-CoA/long-chain acyl-CoA carboxylase carboxyl transferase subunit: CDES_03585, CDES_03590; acyl-CoA carboxylase epsilon subunit: CDES_03580.
  2-Phosphoglycolate => Glycolate. 2-Phosphoglycolate + H2O <=> Glycolate + Orthophosphate (R01334, EC 3.1.3.18). Catalysed by phosphoglycolate phosphatase: CDES_10150.
  Hydrogen peroxide => Oxygen. 2 Hydrogen peroxide <=> Oxygen + 2 H2O (R00009, EC 1.11.1.6). Catalysed by catalase: katA (CDES_01380), katE (CDES_01890).
  Glycine => L-Serine. 5,10-Methylenetetrahydrofolate + Glycine + H2O <=> Tetrahydrofolate + L-Serine (R00945, EC 2.1.2.1). Catalysed by glycine hydroxymethyltransferase: glyA (CDES_04855).
  Glycine => Ammonia. Glycine + Tetrahydrofolate + NAD+ <=> 5,10-Methylenetetrahydrofolate + Ammonia + CO2 + NADH + H+ (R01221, EC 1.4.1.27). Catalysed by dihydrolipoyl dehydrogenase: lpd (CDES_02040).
  2-Oxoglutarate + Glyoxylate => 2-Hydroxy-3-oxoadipate. 2-Hydroxy-3-oxoadipate + CO2 <=> 2-Oxoglutarate + Glyoxylate (R00474, EC 2.2.1.5). Catalysed by multifunctional 2-oxoglutarate metabolism enzyme: odhA (CDES_05460).
  L-Glutamate => L-Glutamine. ATP + L-Glutamate + Ammonia <=> ADP + Orthophosphate + L-Glutamine (R00253, EC 6.3.1.2). Catalysed by glutamine synthetase: glnA1 (CDES_10035), glnA2 (CDES_10105).
  Hydroxypyruvate <=> 2-Hydroxy-3-oxopropanoate (R01394, EC 5.3.1.22). Catalysed by hydroxypyruvate isomerase: CDES_09515.
  D-Glycerate => 2-Phospho-D-glycerate. D-Glycerate + ATP <=> 2-Phospho-D-glycerate + ADP (R08572, EC 2.7.1.165). Catalysed by glycerate 2-kinase: CDES_00255, CDES_09360, CDES_13960.
  4-Hydroxy-2-oxoglutarate <=> Pyruvate + Glyoxylate (R00470, EC 4.1.3.42). Catalysed by 2-dehydro-3-deoxyphosphogluconate aldolase / (4S)-4-hydroxy-2-oxoglutarate aldolase: CDES_00815.
  N-Formylderivatives => Formate. 10-Formyltetrahydrofolate + H2O <=> Formate + Tetrahydrofolate (R00944, EC 3.5.1.10). Catalysed by formyltetrahydrofolate deformylase: purU (CDES_02125).
  meso-Tartaric acid <=> 2-Hydroxy-3-oxosuccinate. meso-Tartaric acid + NAD+ <=> 2-Hydroxy-3-oxosuccinate + NADH + H+ (R02545, EC 1.1.1.93). Catalysed by tartrate dehydrogenase/decarboxylase / D-malate dehydrogenase: ttuC (CDES_00250).
  (R,R)-Tartaric acid <=> 2-Hydroxy-3-oxosuccinate. (R,R)-Tartaric acid + NAD+ <=> 2-Hydroxy-3-oxosuccinate + NADH + H+ (R06180, EC 1.1.1.93). Catalysed by tartrate dehydrogenase/decarboxylase / D-malate dehydrogenase: ttuC.

[Compounds on the reference map, across all species]
Oxygen; CO2; Ammonia; Pyruvate; Acetyl-CoA; L-Glutamate; 2-Oxoglutarate; Hydrogen peroxide; Acetate; Oxaloacetate; Glycine; Succinate; Glyoxylate; Formate; L-Glutamine; L-Serine; Succinyl-CoA; Propanoyl-CoA; Glycerone phosphate; Butanoyl-CoA; (S)-Malate; Citrate; Glycolate; Hydroxypyruvate; 3-Phospho-D-glycerate; Oxalate; D-Glycerate; Glycolaldehyde; Isocitrate; Oxalyl-CoA; Acetoacetyl-CoA; cis-Aconitate; meso-Tartaric acid; 2-Phospho-D-glycerate; (S)-Methylmalonyl-CoA; Formyl-CoA; Crotonoyl-CoA; Pentanoyl-CoA; (R,R)-Tartaric acid; Dihydroxyfumarate; 2-Phosphoglycolate; 4-Hydroxy-2-oxoglutarate; 2-Hydroxy-3-oxopropanoate; D-Ribulose 1,5-bisphosphate; (R)-Methylmalonyl-CoA; Ethylene glycol; Mesaconate; 3-Ethylmalate; 3-Oxalomalate; 3-Propylmalate; Formyl phosphate; 2-Hydroxy-3-oxoadipate; 2-Hydroxy-3-oxosuccinate; trans-2,3-Epoxysuccinate; (R)-3-Hydroxybutanoyl-CoA; L-threo-3-Methylaspartate; L-Malyl-CoA; L-erythro-3-Methylmalyl-CoA; 2-Methylfumaryl-CoA; N-Formylderivatives; (2S)-Ethylmalonyl-CoA; (2S)-Methylsuccinyl-CoA; (2R)-Ethylmalonyl-CoA; D-Ribulose 1-phosphate

[Modules complete in this genome]
  Glyoxylate cycle (M00012)

[Related pathways]
  Glycolysis / Gluconeogenesis; Citrate cycle (TCA cycle); Pentose phosphate pathway; Fatty acid degradation; Purine metabolism; Alanine, aspartate and glutamate metabolism; Glycine, serine and threonine metabolism; Pyruvate metabolism; Carbon fixation by Calvin cycle; Vitamin B6 metabolism; Nitrogen metabolism
